Thiamine diphosphate biosynthesis in Hansenula anomala

Class: Cofactor biosynthesis. Proteins placed by automatic annotation (unreviewed entries).

Sub-pathway: thiamine diphosphate from thiamine
Step 1 of 1: thiamine diphosphokinase (EC 2.7.6.2). Genes: WICANDRAFT_62706 (A0A1E3P466)
  thiamine + ATP = thiamine diphosphate + AMP + H(+) [RHEA:11576]

Sub-pathway: thiamine phosphate from 4-amino-2-methyl-5-diphosphomethylpyrimidine and 4-methyl-5-(2-phosphoethyl)-thiazole
Step 1 of 1: thiamine phosphate synthase (EC 2.5.1.3); hydroxyethylthiazole kinase (EC 2.7.1.50). Genes: WICANDRAFT_33735 (A0A1E3NZE3)
  2-[(2R,5Z)-2-carboxy-4-methylthiazol-5(2H)-ylidene]ethyl phosphate + 4-amino-2-methyl-5-(diphosphooxymethyl)pyrimidine + 2 H(+) = thiamine phosphate + CO2 + diphosphate [RHEA:47844]
  4-methyl-5-(2-phosphooxyethyl)-thiazole + 4-amino-2-methyl-5-(diphosphooxymethyl)pyrimidine + H(+) = thiamine phosphate + diphosphate [RHEA:22328]
  2-(2-carboxy-4-methylthiazol-5-yl)ethyl phosphate + 4-amino-2-methyl-5-(diphosphooxymethyl)pyrimidine + 2 H(+) = thiamine phosphate + CO2 + diphosphate [RHEA:47848]
  5-(2-hydroxyethyl)-4-methylthiazole + ATP = 4-methyl-5-(2-phosphooxyethyl)-thiazole + ADP + H(+) [RHEA:24212]
